One subsystem of Path2Models BMID000000140272, a genome-scale metabolic model of Drosophila simulans: 4 reactions and 6 genes.
The model assigns no subsystems; reactions are grouped by the KEGG pathway of their KEGG reaction, so a group may be only a fragment of its pathway. Arrows are two-way because the pipeline did not curate directions.

- H2O + L-glutamine zwitterion <-> NH4(+) + L-glutamate in the intracellular. L-Glutamine amidohydrolase (EC 1.4.1.13, 1.4.7.1, 3.5.1.2, 3.5.1.38, 4.3.3.6, 6.3.5.4, 6.3.5.5), encoded by Dsim_GD25822 or Dsim_GD17021 or Dsim_GD23002.
- H2O + NAD(+) + L-glutamate <-> H(+) + NADH(2-) + NH4(+) + 2-oxoglutarate in the intracellular. L-glutamate:NAD+ oxidoreductase (deaminating) (EC 1.4.1.2, 1.4.1.3, 1.4.1.4), encoded by Dsim_GD18335 or Dsim_GD18391 or Dsim_GD12441.
- H2O + NADP(+) + L-glutamate <-> H(+) + NH4(+) + 2-oxoglutarate + NADPH in the intracellular. L-Glutamate:NADP+ oxidoreductase (deaminating) (EC 1.4.1.13, 1.4.1.2, 1.4.1.3, 1.4.1.4), encoded by Dsim_GD18335 or Dsim_GD18391 or Dsim_GD12441.
- NH4(+) + D-glutamate <-> D-glutamine + H2O in the intracellular. D-Glutamine amidohydrolase (EC 3.5.1.2, 3.5.1.35, 3.5.1.38), encoded by Dsim_GD25822.

Genes: Dsim_GD18335, Dsim_GD18391, Dsim_GD12441, Dsim_GD25822, Dsim_GD17021, Dsim_GD23002

Subsystem: D-Glutamine and D-glutamate metabolism